Organism: Desulfonema ishimotonii. Proteins placed by automatic annotation (unreviewed entries).

Sub-pathway: (S)-malate from isocitrate
Step 2 of 2: malate synthase (EC 2.3.3.9). Genes: DENIS_2468 (A0A401FX22)
  glyoxylate + acetyl-CoA + H2O = (S)-malate + CoA + H(+) [RHEA:18181]

Pathway: glyoxylate cycle (carbohydrate metabolism) in Desulfonema ishimotonii.
